LPERR09G09240 targets (part 1 of 2)
Leersia perrieri, PlantRegMap

Method: promoter motif matches that lie in conserved elements or pass the FunTFBS conservation filter

Targets with a functional binding site (FunTFBS) (449):
LPERR02G24860, LPERR01G04510, LPERR05G22760, LPERR03G34800, LPERR11G03290, LPERR01G30060, LPERR05G03530, LPERR03G27400, LPERR07G06510, LPERR12G04110, LPERR08G17580, LPERR03G17130, LPERR02G08590, LPERR09G12390, LPERR06G22580, LPERR03G14910, LPERR09G10000, LPERR11G01050, LPERR04G06050, LPERR03G22540, LPERR08G05800, LPERR03G21270, LPERR03G33070, LPERR01G12320, LPERR06G04170,
LPERR03G06750, LPERR07G21780, LPERR11G01960, LPERR09G07400, LPERR01G29750, LPERR09G08070, LPERR07G05920, LPERR07G20200, LPERR04G25530, LPERR01G20720, LPERR09G11500, LPERR06G07430, LPERR01G39780, LPERR11G12860, LPERR01G11250, LPERR09G11810, LPERR03G24750, EPlLPEG00000001181, LPERR02G18990, LPERR02G01600, LPERR01G31160, LPERR09G15300, LPERR05G04190, LPERR01G05040, LPERR03G16880,
LPERR11G00050, LPERR04G14630, LPERR06G07350, LPERR11G15800, LPERR01G32230, LPERR05G21900, LPERR01G31810, LPERR12G16190, LPERR05G23560, LPERR01G26020, EPlLPEG00000000649, LPERR03G04760, LPERR05G10340, LPERR02G30540, LPERR12G03530, LPERR03G12890, LPERR05G01020, LPERR06G01360, LPERR02G14390, LPERR03G33180, LPERR11G10320, LPERR07G22080, LPERR09G01480, LPERR07G05990, LPERR07G21160,
LPERR07G22070, LPERR10G00690, LPERR01G17080, LPERR12G05750, MENG, LPERR07G03120, LPERR02G23840, LPERR05G20100, LPERR08G17570, LPERR09G08250, LPERR02G23130, LPERR11G19630, LPERR02G25170, LPERR02G08800, LPERR01G35970, LPERR03G00770, LPERR10G14450, LPERR01G04380, LPERR01G37200, LPERR02G02330, LPERR01G26310, LPERR07G19190, LPERR05G04940, LPERR03G24450, LPERR01G40070,
LPERR03G15750, LPERR02G29660, LPERR03G23920, LPERR01G40240, EPlLPEG00000000804, LPERR06G04990, LPERR03G31440, LPERR05G05250, LPERR10G12120, LPERR08G13050, LPERR02G04370, LPERR01G15940, LPERR08G18260, LPERR09G05860, LPERR05G05690, LPERR06G02110, LPERR08G01750, LPERR05G21840, LPERR01G31130, LPERR05G17900, LPERR01G19710, LPERR12G14530, LPERR12G11930, LPERR02G24580, LPERR03G07420,
LPERR10G11090, LPERR07G04640, LPERR06G01470, LPERR02G01380, LPERR06G21130, LPERR07G22850, LPERR02G17560, LPERR01G23580, LPERR01G23080, LPERR07G17810, LPERR08G08040, LPERR06G13170, LPERR08G18910, LPERR09G05060, LPERR03G34260, LPERR02G31510, EPlLPEG00000001163, LPERR10G00120, LPERR07G02230, LPERR01G38640, LPERR07G00880, LPERR09G13210, LPERR06G03330, LPERR06G23630, LPERR07G08560,
LPERR10G12200, LPERR07G18280, LPERR06G11630, LPERR02G23610, LPERR04G23250, LPERR01G22460, LPERR09G03810, LPERR06G12000, LPERR08G19670, LPERR01G39860, LPERR08G19250, LPERR08G03660, LPERR06G08310, LPERR05G14770, LPERR04G14150, LPERR03G35530, LPERR03G24640, LPERR09G00320, LPERR04G06530, LPERR04G00020, LPERR07G18080, LPERR10G08830, LPERR05G20090, LPERR01G40080, LPERR10G15360,
LPERR08G13770, LPERR06G19140, LPERR10G02050, LPERR06G02180, LPERR01G38480, LPERR12G14580, LPERR08G20510, LPERR02G20070, LPERR12G02970, LPERR11G02040, LPERR06G06380, LPERR04G07670, LPERR04G02170, LPERR03G35380, LPERR12G04730, LPERR01G34290, LPERR01G15480, LPERR11G15360, LPERR03G12900, LPERR11G08140, LPERR11G01950, LPERR08G02060, LPERR02G06770, LPERR05G20770, LPERR09G15160,
LPERR07G06570, LPERR06G22500, LPERR08G15240, LPERR01G30520, LPERR09G09110, LPERR03G21820, LPERR06G14510, LPERR03G27110, LPERR06G21950, LPERR12G16070, LPERR08G20680, LPERR08G11480, LPERR08G16610, LPERR08G05940, LPERR03G26300, LPERR05G03670, LPERR02G03190, LPERR04G25420, LPERR09G08300, LPERR06G04470, LPERR05G09950, LPERR01G34120, LPERR06G16670, LPERR07G16480, LPERR02G03600,
LPERR11G07890, LPERR12G15020, LPERR08G00660, LPERR07G13140, LPERR03G02500, LPERR12G04150, LPERR05G16750, LPERR03G04330, LPERR10G11120, LPERR07G00850, LPERR01G36060, LPERR02G01310, LPERR06G02930, LPERR08G09600, LPERR01G15040, LPERR01G00260, LPERR07G22550, LPERR07G08210, LPERR03G17410, LPERR03G07170, LPERR08G03430, LPERR09G13170, EPlLPEG00000001173, LPERR07G17300, LPERR02G13440,
LPERR04G18910, LPERR03G11280, LPERR02G08240, LPERR08G04000, LPERR02G25760, LPERR07G15750, LPERR03G18560, LPERR02G12060, LPERR03G05190, LPERR02G17340, LPERR10G11270, LPERR07G19370, LPERR02G08230, LPERR05G06350, LPERR04G19160, LPERR07G23000, LPERR02G22350, LPERR02G12470, LPERR03G20750, LPERR01G15490, LPERR05G14070, LPERR07G02180, LPERR12G05870, LPERR08G18110, LPERR03G24630,
LPERR07G18790, LPERR07G03230, TOP6A, LPERR02G02060, LPERR09G16270, LPERR05G07860, EPlLPEG00000001065, LPERR07G04380, LPERR01G19770, LPERR07G21070, LPERR05G23920, LPERR02G04490, LPERR09G13260, LPERR01G26750, LPERR02G14230, LPERR06G19960, LPERR01G27270, LPERR11G18720, LPERR08G10160, LPERR07G21830, LPERR01G39870, LPERR06G06990, LPERR05G21270, LPERR03G32170, LPERR02G06520,
LPERR02G04800, LPERR01G15010, LPERR05G00360, LPERR02G05110, LPERR10G14250, LPERR02G22300, LPERR05G09890, LPERR08G09260, LPERR02G18850, LPERR08G20600, LPERR03G06600, LPERR12G05710, LPERR05G01550, LPERR10G08910, LPERR05G05890, LPERR04G19360, LPERR03G31150, LPERR08G03760, LPERR01G13590, LPERR08G03720, LPERR03G16980, LPERR03G05200, LPERR04G10840, LPERR02G10570, LPERR06G02150,
LPERR01G21530, LPERR01G06630, LPERR02G31650, LPERR07G09650, LPERR07G20600, LPERR01G21440, LPERR10G12530, LPERR06G12980, LPERR05G08210, LPERR11G18340, LPERR01G13600, LPERR05G07870, LPERR09G10370, LPERR03G16230, LPERR04G18490, LPERR06G02030, LPERR10G09260, LPERR12G05620, LPERR04G19880, LPERR03G00880, LPERR08G20670, LPERR02G20060, MOCS3, LPERR12G15660, LPERR07G11630,
LPERR03G35450, LPERR03G28180, LPERR01G06330, LPERR08G16310, LPERR09G13530, LPERR08G16710, LPERR08G16700, LPERR09G02780, LPERR11G07060, LPERR05G09940, LPERR11G03400, LPERR12G15080, LPERR01G07110, LPERR09G00500, LPERR03G01230, LPERR03G29420, LPERR02G26250, LPERR05G19540, LPERR02G29290, LPERR03G01220, LPERR02G13450, LPERR05G05540, LPERR12G08710, LPERR11G19360, LPERR03G04320,
LPERR04G00780, LPERR07G19380, LPERR03G12350, LPERR05G09020, LPERR04G23750, LPERR10G12850, LPERR11G12580, LPERR01G31820, LPERR12G13000, LPERR04G17300, LPERR05G16120, LPERR06G08490, LPERR04G08840, LPERR04G26070, LPERR01G39830, LPERR02G05830, LPERR01G07430, LPERR05G13460, LPERR12G10980, LPERR01G09190, LPERR07G03110, LPERR03G17950, LPERR07G24040, LPERR07G20780, LPERR03G35440,
LPERR03G15810, LPERR11G19900, LPERR05G21870, LPERR03G34230, LPERR03G04740, LPERR03G13930, LPERR03G08970, LPERR08G20090, LPERR02G30280, LPERR10G15100, LPERR05G12100, LPERR09G00610, LPERR12G15250, LPERR10G10270, LPERR02G00530, LPERR12G16580, LPERR12G14810, LPERR01G12830, LPERR08G17400, LPERR03G13500, LPERR03G04990, LPERR01G38750, LPERR01G15620, LPERR03G27760, LPERR04G14480,
LPERR01G33590, LPERR06G02920, LPERR05G01410, LPERR07G19750, LPERR03G34980, LPERR03G20070, LPERR05G20570, LPERR06G04820, LPERR09G05660, LPERR03G09320, LPERR11G14320, LPERR04G03580, LPERR07G06960, LPERR05G03320, LPERR09G01820, LPERR07G12190, LPERR03G19100, LPERR09G11230, LPERR05G20970, LPERR11G13180, LPERR01G23190, LPERR01G10440, MCM7, LPERR06G11980

Targets with a motif in a conserved element (1618):
LPERR12G13920, LPERR04G08330, LPERR02G10670, LPERR02G16240, LPERR03G32370, LPERR03G08940, LPERR07G00810, LPERR10G12320, LPERR05G11440, LPERR06G03660, LPERR02G22940, LPERR09G12570, LPERR03G12300, LPERR07G22030, LPERR11G18180, LPERR02G08630, LPERR05G04510, LPERR09G11010, LPERR06G22520, LPERR03G30950, LPERR10G12870, LPERR06G13840, LPERR04G24620, LPERR12G10190, LPERR05G14760,
LPERR07G19890, LPERR12G08360, LPERR01G23410, LPERR03G13580, LPERR10G11560, LPERR03G03400, LPERR09G11310, LPERR06G09620, LPERR06G23130, LPERR02G24520, LPERR10G09070, LPERR05G13020, LPERR03G14190, LPERR02G18310, LPERR02G02670, LPERR04G18010, LPERR03G09960, LPERR12G04140, LPERR04G14870, LPERR11G16410, LPERR06G01710, LPERR06G20540, LPERR09G09850, LPERR06G03170, LPERR03G34510,
LPERR04G06950, LPERR07G22660, LPERR04G17030, LPERR02G06690, LPERR10G06830, LPERR07G19940, LPERR11G02640, LPERR02G20470, LPERR01G32830, LPERR12G01160, LPERR05G20480, LPERR02G31680, LPERR04G14880, LPERR04G04460, LPERR02G08070, LPERR07G03350, LPERR11G12050, LPERR08G17540, LPERR02G23070, LPERR03G02140, LPERR05G12590, LPERR02G07630, LPERR01G10810, LPERR03G03150, LPERR09G07080,
LPERR01G14820, LPERR02G12340, LPERR12G11870, LPERR04G02970, LPERR08G20060, LPERR02G20460, LPERR01G19830, LPERR11G15770, LPERR01G04490, LPERR06G04340, LPERR05G12740, LPERR03G35050, LPERR04G24060, LPERR02G22850, LPERR03G27990, LPERR08G10680, LPERR08G02650, LPERR04G24590, LPERR03G08830, EPlLPEG00000000557, LPERR09G10640, LPERR02G00210, LPERR01G04010, LPERR11G03950, LPERR08G03470,
LPERR09G10730, LPERR10G13550, LPERR03G10880, LPERR06G03770, LPERR03G30550, LPERR09G06060, LPERR02G11210, LPERR05G06230, LPERR02G01370, LPERR01G04590, LPERR02G03320, LPERR09G10660, LPERR01G38290, LPERR03G02220, LPERR04G19230, LPERR02G15010, LPERR09G11820, LPERR01G33900, LPERR10G15460, LPERR06G01750, LPERR12G14940, LPERR07G10970, LPERR10G12290, LPERR04G13680, LPERR03G27510,
LPERR03G31260, LPERR04G18870, LPERR06G20270, LPERR02G03420, LPERR09G04990, LPERR02G28020, LPERR01G29070, LPERR12G08160, LPERR02G01880, LPERR04G05520, LPERR06G13490, LPERR05G08710, LPERR03G09880, MED4, LPERR02G25240, LPERR01G05380, LPERR02G21070, LPERR06G04670, GATA, LPERR05G08250, LPERR02G21350, LPERR06G10390, LPERR01G31960, LPERR03G05940, LPERR04G16960,
LPERR07G04750, LPERR04G17950, LPERR08G17250, LPERR03G30880, LPERR03G28220, LPERR09G05710, LPERR02G30530, LPERR01G03130, LPERR02G22520, LPERR03G02930, LPERR02G31840, LPERR05G00210, LPERR06G21230, LPERR05G11420, LPERR06G16720, LPERR11G16150, LPERR04G23840, LPERR05G05110, LPERR07G04110, LPERR03G06940, LPERR07G20100, LPERR03G20390, LPERR02G29500, LPERR01G10540, LPERR03G00760,
LPERR05G03450, EPlLPEG00000000964, LPERR06G22890, LPERR01G19820, LPERR05G18770, LPERR04G22390, LPERR12G01680, LPERR03G12150, LPERR02G20280, LPERR09G12490, LPERR03G04460, LPERR03G22720, LPERR06G18960, LPERR03G14690, LPERR09G14150, LPERR01G23010, LPERR03G28930, LPERR05G20340, LPERR11G13570, LPERR03G30060, LPERR05G12150, LPERR02G26700, LPERR02G00250, LPERR01G33330, LPERR10G12510,
LPERR04G25280, LPERR01G26170, LPERR08G20210, LPERR11G01730, LPERR01G37180, LPERR04G18400, LPERR02G31900, LPERR06G17830, LPERR06G16710, LPERR01G34320, LPERR09G12150, LPERR08G19910, LPERR12G07750, LPERR03G32910, LPERR01G35720, LPERR08G06840, LPERR03G01720, LPERR04G25140, LPERR05G18860, LPERR02G08620, LPERR12G02060, LPERR02G30630, LPERR02G25980, LPERR04G25190, LPERR10G03360,
LPERR05G20370, LPERR08G03450, LPERR03G13640, LPERR07G07040, LPERR01G30390, LPERR12G04030, LPERR01G16870, LPERR09G10110, LPERR01G28490, LPERR05G05770, LPERR04G23680, LPERR01G30110, LPERR02G27940, LPERR06G22590, LPERR09G13970, LPERR01G25090, LPERR06G22560, EPlLPEG00000001455, LPERR01G28410, LPERR10G12150, EPlLPEG00000000446, LPERR03G11190, LPERR04G07200, LPERR07G06700, LPERR09G05120,
LPERR11G01510, LPERR08G10750, LPERR06G01380, LPERR08G14620, LPERR01G36130, LPERR04G11250, LPERR01G26240, LPERR03G08460, LPERR01G22520, LPERR02G00520, LPERR04G16980, LPERR03G06850, LPERR03G02490, LPERR07G11830, LPERR04G19310, LPERR05G12980, LPERR12G04980, LPERR02G29960, LPERR04G19500, LPERR04G16060, LPERR01G36490, LPERR02G22500, LPERR03G03720, LPERR02G00900, LPERR01G09820,
LPERR09G07010, LPERR09G16100, LPERR12G10600, LPERR06G08890, LPERR01G38150, LPERR04G24500, LPERR03G35580, LPERR02G31670, LPERR08G01350, LPERR02G19200, LPERR06G21650, LPERR01G02070, LPERR07G04430, LPERR03G00530, LPERR04G15550, LPERR05G14160, LPERR08G01480, LPERR01G15500, LPERR04G20860, LPERR12G06370, LPERR02G28280, LPERR08G15350, LPERR01G05170, LPERR07G21970, LPERR01G39220,
LPERR06G10170, LPERR02G25320, LPERR01G34190, LPERR03G04950, LPERR02G31410, LPERR07G21950, LPERR10G07110, LPERR06G22350, LPERR01G03380, LPERR01G08070, LPERR09G14390, LPERR07G14490, LPERR02G20030, LPERR09G00850, LPERR03G12250, LPERR09G12140, LPERR12G01760, LPERR02G20760, LPERR03G32870, LPERR01G04370, LPERR02G07790, LPERR02G20680, LPERR10G07020, LPERR11G03660, LPERR02G18930,
LPERR04G19250, LPERR12G15560, LPERR03G13030, LPERR01G26710, LPERR11G08530, LPERR07G13480, LPERR03G15870, LPERR02G05950, LPERR08G20740, LPERR06G13000, LPERR12G13930, LPERR03G27730, EPlLPEG00000001667, LPERR01G19080, LPERR06G23340, LPERR04G19320, LPERR02G27250, LPERR04G25270, LPERR03G35220, LPERR05G15140, LPERR04G24680, LPERR06G06130, LPERR08G13390, LPERR04G08280, LPERR11G10850,
LPERR11G01930, LPERR03G28680, LPERR07G03800, LPERR03G03860, LPERR12G03050, LPERR05G00170, LPERR10G14360, LPERR01G23020, LPERR06G22010, LPERR05G00960, LPERR04G25450, LPERR01G28730, LPERR02G31320, LPERR01G14410, LPERR06G06060, LPERR06G04510, LPERR02G25940, LPERR02G17130, LPERR08G07830, LPERR01G09110, LPERR11G07790, LPERR04G12220, LPERR09G13000, LPERR10G05660, LPERR03G28790,
LPERR04G20250, LPERR04G23330, LPERR05G09210, LPERR03G25450, LPERR10G13030, LPERR05G21000, LPERR03G30400, LPERR01G28620, LPERR08G06620, LPERR09G07970, LPERR03G07110, LPERR02G22760, LPERR04G16230, LPERR12G10580, LPERR03G06930, LPERR12G05410, LPERR01G12230, LPERR07G08840, LPERR03G23260, LPERR06G11420, LPERR03G03120, LPERR12G09810, LPERR02G28670, LPERR03G05690, LPERR01G34390,
LPERR03G14360, LPERR10G14590, LPERR02G11670, EPlLPEG00000001711, LPERR01G08600, LPERR12G12550, LPERR03G11600, LPERR12G00240, LPERR03G09730, LPERR01G37600, LPERR05G06300, LPERR09G06450, LPERR02G05760, LPERR02G08010, LPERR03G28130, LPERR02G21660, LPERR08G09100, LPERR01G07840, LPERR02G31040, LPERR04G17580, LPERR09G03090, LPERR07G21770, LPERR04G13240, LPERR11G03650, LPERR01G07150,
LPERR04G12690, LPERR09G12180, LPERR02G26260, LPERR05G07000, LPERR05G11570, LPERR02G27210, LPERR06G05760, LPERR02G02170, LPERR09G11340, LPERR01G03030, LPERR03G14560, LPERR03G12610, LPERR05G22210, LPERR07G16620, LPERR10G10030, LPERR06G01050, LPERR03G25740, LPERR12G09280, LPERR09G09420, LPERR03G04240, LPERR05G15910, LPERR01G32110, LPERR05G22850, LPERR03G31980, LPERR02G24950,
LPERR09G13850, LPERR09G10250, LPERR01G21380, LPERR09G07000, LPERR04G07330, LPERR02G23150, LPERR03G13310, LPERR02G15140, LPERR02G29270, LPERR02G29980, LPERR09G00090, LPERR04G12440, LPERR10G13640, LPERR12G14200, LPERR03G29030, LPERR05G20490, LPERR02G30520, LPERR02G03220, LPERR08G20270, EPlLPEG00000000691, LPERR03G11800, LPERR06G02190, LPERR01G32800, LPERR12G07050, LPERR12G11170,
LPERR02G09560, LPERR11G05310, LPERR06G07510, LPERR01G10060, LPERR08G15390, LPERR07G16880, LPERR01G04650, LPERR08G20120, LPERR09G13650, LPERR03G17400, LPERR01G23570, LPERR05G02830, LPERR02G31530, LPERR12G11150, LPERR01G30170, LPERR03G03890, LPERR09G09130, LPERR03G11500, LPERR01G03720, LPERR09G08880, LPERR04G06590, LPERR03G28690, LPERR05G05040, LPERR09G02380, LPERR01G26210,
LPERR08G02510, LPERR04G23850, LPERR04G07560, LPERR03G24950, LPERR02G07830, LPERR08G08970, LPERR08G20280, LPERR08G15610, LPERR03G09600, LPERR01G26740, LPERR07G11740, LPERR07G06420, LPERR09G12380, LPERR10G08390, LPERR08G16050, LPERR02G21490, LPERR01G24850, LPERR05G20860, LPERR05G10510, LPERR04G02620, LPERR07G23820, LPERR08G03630, LPERR03G16690, LPERR06G05800, LPERR07G22040,
LPERR06G05180, LPERR01G16320, LPERR09G02720, LPERR09G14000, LPERR02G01490, LPERR04G11940, LPERR06G20290, LPERR09G05100, LPERR09G11590, LPERR08G14640, LPERR01G16740, LPERR12G11010, LPERR08G17350, LPERR11G13820, LPERR08G05700, LPERR01G27620, LPERR04G20670, LPERR04G05120, LPERR04G17820, LPERR03G35390, LPERR06G00780, LPERR03G10570, LPERR03G09330, LPERR05G22150, LPERR04G08820,
LPERR01G29830, LPERR01G18230, LPERR07G02460, LPERR03G00540, LPERR06G13740, LPERR10G06790, LPERR04G07180, LPERR07G18410, LPERR01G18270, LPERR01G23110, LPERR06G21640, LPERR09G09580, LPERR04G20870, LPERR01G05810, LPERR01G01160, LPERR03G02400, LPERR06G14450, LPERR07G19270, LPERR03G32930, LPERR02G03110, LPERR09G01150, LPERR05G21620, LPERR07G23600, LPERR02G09420, LPERR08G12920,
LPERR05G21060, LPERR03G32970, LPERR08G06290, LPERR09G15490, LPERR12G04470, LPERR02G05040, LPERR02G26360, LPERR03G30240, LPERR03G05160, LPERR07G01590, LPERR02G29790, LPERR01G16970, LPERR03G04540, LPERR12G03820, LPERR06G22660, LPERR12G12140, LPERR07G05010, LPERR03G09890, LPERR01G29640, LPERR05G23860, LPERR06G03190, LPERR04G22410, LPERR01G07280, LPERR04G25880, LPERR11G18440
